Protein modification > lipidation > glycophosphatidylinositol (GPI) anchor addition > GPI pre-assembly > GPI N-acetylglucosamine transferase complex > component PIG-Y
Sequoiadendron giganteum, MapMan bin assignment (PLAZA 5.0)

Identifier: 18.3.4.1.1.6
Parent bin: Protein modification > lipidation > glycophosphatidylinositol (GPI) anchor addition > GPI pre-assembly > GPI N-acetylglucosamine transferase complex

Genes assigned to this bin (2):
- SEGI_08983
- SEGI_33053
